Organism: Macaca mulatta

Receptors in cell-cell communication lists:
SSTR5: listed by ConnectomeDB2025; inferred from the human pair; PMID 31556942
UTS2R (Urotensin-2 receptor): listed by ConnectomeDB2025; inferred from the human pair; PMID 14550283

Ligand: UTS2B